Lysine degradation - Paenibacillus dendritiformis
KEGG pathway pdy00310
Organism: Paenibacillus dendritiformis (Prokaryotes > Bacteria > Bacilli > Paenibacillus)
Genes are placed on KEGG's reference pathway by orthology. The organism may not use every step.
Only part of this genome's gene assignments is listed here.
Class: Metabolism > Amino acid metabolism

## Reactions
5-Oxopentanoate <=> Glutarate. 5-Oxopentanoate + NAD+ + H2O <=> Glutarate + NADH + H+ (R02401, EC 1.2.1.20). Catalysed by succinate-semialdehyde dehydrogenase / glutarate-semialdehyde dehydrogenase: QJQ58_17510, QJQ58_17960.
Crotonoyl-CoA => (S)-3-Hydroxybutanoyl-CoA. (S)-3-Hydroxybutanoyl-CoA <=> Crotonoyl-CoA + H2O (R03026, EC 4.2.1.17). Catalysed by enoyl-CoA hydratase: QJQ58_17485.
Acetoacetyl-CoA => Acetyl-CoA. 2 Acetyl-CoA <=> CoA + Acetoacetyl-CoA (R00238, EC 2.3.1.9). Catalysed by acetyl-CoA C-acetyltransferase: QJQ58_08180, QJQ58_15995.
L-Lysine <=> D-Lysine (R00460, EC 5.1.1.10). Catalysed by amino-acid racemase: QJQ58_07580.
[Dihydrolipoyllysine-residue succinyltransferase] S-glutaryldihydrolipoyllysine => Glutaryl-CoA. Glutaryl-CoA + Enzyme N6-(dihydrolipoyl)lysine <=> CoA + [Dihydrolipoyllysine-residue succinyltransferase] S-glutaryldihydrolipoyllysine (R02571, EC 2.3.1.61). Catalysed by 2-oxoglutarate dehydrogenase E2 component (dihydrolipoamide succinyltransferase): odhB (QJQ58_21000).
Enzyme N6-(dihydrolipoyl)lysine => Enzyme N6-(lipoyl)lysine. Enzyme N6-(dihydrolipoyl)lysine + NAD+ <=> Enzyme N6-(lipoyl)lysine + NADH + H+ (R07618, EC 1.8.1.4). Catalysed by dihydrolipoyl dehydrogenase: lpdA (QJQ58_03745), lpdA (QJQ58_05010), lpdA (QJQ58_17535).
4-Trimethylammoniobutanal => 4-Trimethylammoniobutanoate. 4-Trimethylammoniobutanal + NAD+ + H2O <=> 4-Trimethylammoniobutanoate + NADH + H+ (R03283, EC 1.2.1.3). Catalysed by aldehyde dehydrogenase (NAD+): QJQ58_08105, QJQ58_15405.
